Organism: Parashewanella curva. Proteins placed by automatic annotation (unreviewed entries).

Sub-pathway: glycolate from 2-phosphoglycolate
Step 1 of 1: phosphoglycolate phosphatase (EC 3.1.3.18). Genes: D5018_12445 (A0A3L8PVC1)
  2-phosphoglycolate + H2O = glycolate + phosphate [RHEA:14369]

Pathway: glycolate biosynthesis (organic acid metabolism) in Parashewanella curva.
